UMP biosynthesis via de novo pathway in Punctularia strigosozonata HHB-11173 SS5

Class: Pyrimidine metabolism. Proteins placed by automatic annotation (unreviewed entries).

Sub-pathway: orotate from (S)-dihydroorotate (quinone route)
Step 1 of 1: dihydroorotate dehydrogenase (quinone) (EC 1.3.5.2). Genes: PUNSTDRAFT_56129 (R7RZX2), PUNSTDRAFT_54990 (R7S587)
  (S)-dihydroorotate + a quinone = orotate + a quinol [RHEA:30187]
